EMBL GEMs Actinomadura madurae DSM 43067: Folate Metabolism
Organism: Actinomadura madurae DSM 43067
11 reactions and 13 genes.
The model file names no subsystems; reactions are grouped by the subsystem or pathway that their identifiers have in BiGG, VMH, KEGG or MetaCyc, so a group may be only a fragment of its pathway.

- Glycolaldehyde + H2O + NAD+ -> Glycolate + 2 H+ + NADH in the cytosol. Glycolaldehyde dehydrogenase (EC 1.2.1.21), encoded by K8Z49_RS17900 or WP_075021757.1 or WP_075024720.1 or WP_083598349.1.
- ATP + 2 Amino 4 hydroxy 6 hydroxymethyl 7 8 dihydropteridine -> AMP + H+ + 2 Amino 4 hydroxy 6 hydroxymethyl 7 8 dihydropteridine diphosphate in the cytosol. 2-amino-4-hydroxy-6-hydroxymethyldihydropteridine diphosphokinase, encoded by folK.
- 4-Aminobenzoate + 2 Amino 4 hydroxy 6 hydroxymethyl 7 8 dihydropteridine diphosphate -> Dihydropteroate + Diphosphate in the cytosol. Dihydropteroate synthase (EC 2.5.1.15), encoded by folP or WP_075021070.1.
- 5,10-Methylenetetrahydrofolate + NADP+ <-> 5,10-Methenyltetrahydrofolate + NADPH in the cytosol. Methylenetetrahydrofolate dehydrogenase (NADP) (EC 1.5.1.5), encoded by WP_075021371.1.
- H2O + 5,10-Methenyltetrahydrofolate <-> 10-Formyltetrahydrofolate + H+ in the cytosol. Methenyltetrahydrofolate cyclohydrolase (EC 3.5.4.9), encoded by WP_075021371.1.
- 10-Formyltetrahydrofolate + H2O -> Formate + H+ + 5,6,7,8-Tetrahydrofolate in the cytosol. Formyltetrahydrofolate deformylase (EC 3.5.1.10), encoded by purU.
- H2O + 5,10-Methenyltetrahydrofolate -> 5-Formyltetrahydrofolate + H+ in the cytosol. Tetrahydrofolate aminomethyltransferase (EC 2.1.2.10), encoded by K8Z49_RS07485.
- 5-Formyltetrahydrofolate + H+ -> H2O + 5,10-Methenyltetrahydrofolate in the cytosol. Aminomethyltransferase (EC 2.1.2.10), encoded by WP_021594942.1.
- 5-Formyltetrahydrofolate + ATP -> ADP + 5,10-Methenyltetrahydrofolate + Phosphate in the cytosol. 5 formethyltetrahydrofolate cyclo ligase (EC 6.3.3.2), encoded by WP_021594942.1.
- 5,10-Methylenetetrahydrofolate + NAD+ -> 5,10-Methenyltetrahydrofolate + NADH in the cytosol. Methylenetetrahydrofolate dehydrogenase  NAD (EC 1.5.1.15), encoded by WP_024936036.1 or WP_075021371.1.
- 2 H+ + 5,10-Methylenetetrahydrofolate + NADPH -> 5-Methyltetrahydrofolate + NADP+ in the cytosol. 5 10 methylenetetrahydrofolatereductase  NADPH (EC 1.5.1.20), encoded by metF.